Sphingolipid metabolism in Moniliophthora roreri MCA 2997

Class: Lipid metabolism. Proteins placed by automatic annotation (unreviewed entries).

Member: sphingolipid 4-desaturase (EC 1.14.19.17). Genes: Moror_14190 (V2XM31)
  an N-acylsphinganine + 2 Fe(II)-[cytochrome b5] + O2 + 2 H(+) = an N-acylsphing-4-enine + 2 Fe(III)-[cytochrome b5] + 2 H2O [RHEA:46544]
Other members. Genes: Moror_17185 (V2XFC4), Moror_469 (V2XFQ3)
